A KEGG organism pathway
Organism: Olsenella sp. oral taxon 807 (Prokaryotes > Bacteria > Actinomycetota > Olsenella)
Genes are placed on KEGG's reference pathway by orthology. The organism may not use every step.

Interactions and regulation (reference wiring, genes placed by orthology):
- Key: -> activation, -| inhibition, => induced expression, =| repressed expression, --- binding, -+- dissociation, ..> indirect effect, -/- lost interaction, ... state change.
- ADJ70_12285 [iscS]/ADJ70_13035 [iscS]/ADJ70_02900 [iscS] -> ADJ70_13435 [thiI]

Genes:
- ADJ70_12285: aminotransferase [K04487; EC 2.8.1.7]
- ADJ70_13035: aminotransferase [K04487; EC 2.8.1.7]
- ADJ70_02900: cysteine desulfurase [K04487; EC 2.8.1.7]
- ADJ70_12290: transposase [K00566; EC 2.8.1.13]
- ADJ70_13435: thiamine biosynthesis protein ThiI [K03151; EC 2.8.1.4]

The pathway described above: Sulfur relay system - Olsenella sp. oral taxon 807
KEGG pathway olo04122
Class: Genetic Information Processing > Folding, sorting and degradation
